Other types of O-glycan biosynthesis - Microcoleus vaginatus
KEGG pathway mvag00514
Organism: Microcoleus vaginatus (Prokaryotes > Bacteria > Cyanobacteriota > Microcoleus)
Derived from the reference map by orthology, which does not show that the pathway is active here.
Class: Metabolism > Glycan biosynthesis and metabolism

Reactions
Dolichyl phosphate D-mannose + [Protein]-L-serine <=> Dolichyl phosphate + G13027 (R07620, EC 2.4.1.109). Catalysed by dolichyl-phosphate-mannose-protein mannosyltransferase: D0A34_17980.
